Transport, Inner Membrane in Marinomonas mediterranea MMB 1
Subsystem of EMBL GEMs Marinomonas mediterranea MMB 1, a genome-scale metabolic model of Marinomonas mediterranea MMB 1. It holds 155 reactions and 97 genes.
The model file names no subsystems; reactions are grouped by the subsystem or pathway that their identifiers have in BiGG, VMH, KEGG or MetaCyc, so a group may be only a fragment of its pathway.

reaction | equation | compartment | EC | gene rule | PMID
2-Acyl-sn-glycero-3-phosphoethanolamine (n-C12:0) transporter via facilitated diffusion (periplasm) | 2-Acyl-sn-glycero-3-phosphoethanolamine (n-C12:0) [periplasm] -> 2-Acyl-sn-glycero-3-phosphoethanolamine (n-C12:0) [cytosol] | several | - | - | -
2-Acyl-sn-glycero-3-phosphoethanolamine (n-C14:0) transporter via facilitated diffusion (periplasm) | 2-Acyl-sn-glycero-3-phosphoethanolamine (n-C14:0) [periplasm] -> 2-Acyl-sn-glycero-3-phosphoethanolamine (n-C14:0) [cytosol] | several | - | - | -
2-Acyl-sn-glycero-3-phosphoethanolamine (n-C14:1) transporter via facilitated diffusion (periplasm) | 2-Acyl-sn-glycero-3-phosphoethanolamine (n-C14:1) [periplasm] -> 2-Acyl-sn-glycero-3-phosphoethanolamine (n-C14:1) [cytosol] | several | - | - | -
2-Acyl-sn-glycero-3-phosphoethanolamine (n-C16:0) transporter via facilitated diffusion (periplasm) | 2-Acyl-sn-glycero-3-phosphoethanolamine (n-C16:0) [periplasm] -> 2-Acyl-sn-glycero-3-phosphoethanolamine (n-C16:0) [cytosol] | several | - | - | -
2-Acyl-sn-glycero-3-phosphoethanolamine (n-C16:1) transporter via facilitated diffusion (periplasm) | 2-Acyl-sn-glycero-3-phosphoethanolamine (n-C16:1) [periplasm] -> 2-Acyl-sn-glycero-3-phosphoethanolamine (n-C16:1) [cytosol] | several | - | - | -
2-Acyl-sn-glycero-3-phosphoethanolamine (n-C18:0) transporter via facilitated diffusion (periplasm) | 2-Acyl-sn-glycero-3-phosphoethanolamine (n-C18:0) [periplasm] -> 2-Acyl-sn-glycero-3-phosphoethanolamine (n-C18:0) [cytosol] | several | - | - | -
2-Acyl-sn-glycero-3-phosphoethanolamine (n-C18:1) transporter via facilitated diffusion (periplasm) | 2-Acyl-sn-glycero-3-phosphoethanolamine (n-C18:1) [periplasm] -> 2-Acyl-sn-glycero-3-phosphoethanolamine (n-C18:1) [cytosol] | several | - | - | -
2-Acyl-sn-glycero-3-phosphoglycerol (n-C12:0) transporter via facilitated diffusion (periplasm) | 2-Acyl-sn-glycero-3-phosphoglycerol (n-C12:0) [periplasm] -> 2-Acyl-sn-glycero-3-phosphoglycerol (n-C12:0) [cytosol] | several | - | - | -
2-Acyl-sn-glycero-3-phosphoglycerol (n-C14:0) transporter via facilitated diffusion (periplasm) | 2-Acyl-sn-glycero-3-phosphoglycerol (n-C14:0) [periplasm] -> 2-Acyl-sn-glycero-3-phosphoglycerol (n-C14:0) [cytosol] | several | - | - | -
2-Acyl-sn-glycero-3-phosphoglycerol (n-C14:1) transporter via facilitated diffusion (periplasm) | 2-Acyl-sn-glycero-3-phosphoglycerol (n-C14:1) [periplasm] -> 2-Acyl-sn-glycero-3-phosphoglycerol (n-C14:1) [cytosol] | several | - | - | -
2-Acyl-sn-glycero-3-phosphoglycerol (n-C16:0) transporter via facilitated diffusion (periplasm) | 2-Acyl-sn-glycero-3-phosphoglycerol (n-C16:0) [periplasm] -> 2-Acyl-sn-glycero-3-phosphoglycerol (n-C16:0) [cytosol] | several | - | - | -
2-Acyl-sn-glycero-3-phosphoglycerol (n-C16:1) transporter via facilitated diffusion (periplasm) | 2-Acyl-sn-glycero-3-phosphoglycerol (n-C16:1) [periplasm] -> 2-Acyl-sn-glycero-3-phosphoglycerol (n-C16:1) [cytosol] | several | - | - | -
2-Acyl-sn-glycero-3-phosphoglycerol (n-C18:0) transporter via facilitated diffusion (periplasm) | 2-Acyl-sn-glycero-3-phosphoglycerol (n-C18:0) [periplasm] -> 2-Acyl-sn-glycero-3-phosphoglycerol (n-C18:0) [cytosol] | several | - | - | -
2-Acyl-sn-glycero-3-phosphoglycerol (n-C18:1) transporter via facilitated diffusion (periplasm) | 2-Acyl-sn-glycero-3-phosphoglycerol (n-C18:1) [periplasm] -> 2-Acyl-sn-glycero-3-phosphoglycerol (n-C18:1) [cytosol] | several | - | - | -
DHCINM transport via diffusion   periplasm | 3,4-Dihydroxy-trans-cinnamate [periplasm] <-> 3,4-Dihydroxy-trans-cinnamate [cytosol] | several | - | - | -
3-hydroxypropionate transport via proton symport (periplasm) | 3-Hydroxypropanoate [cytosol] + H+ [cytosol] -> 3-Hydroxypropanoate [periplasm] + H+ [periplasm] | several | - | - | -
H+/Isovalerate symport (periplasm) | H+ [periplasm] + 3-Methylbutanoic acid [periplasm] -> H+ [cytosol] + 3-Methylbutanoic acid [cytosol] | several | - | WP_013662261.1 | -
Na+/Isovalerate symport (periplasm) | Sodium [periplasm] + 3-Methylbutanoic acid [periplasm] -> Sodium [cytosol] + 3-Methylbutanoic acid [cytosol] | several | - | WP_013662261.1 | -
4 hydroxyphenylacetate transport in via proton symport periplasm | H+ [periplasm] + 4-Hydroxyphenylacetate [periplasm] -> H+ [cytosol] + 4-Hydroxyphenylacetate [cytosol] | several | - | WP_013659537.1 | -
4-hydroxy-L-threonine transport | H+ [periplasm] + 4-Hydroxy-L-threonine [periplasm] <-> 4-Hydroxy-L-threonine [cytosol] + H+ [cytosol] | several | - | - | -
5-Methylthio-D-ribose transport via proton symport (periplasm) | 5-Methylthio-D-ribose [cytosol] + H+ [cytosol] -> 5-Methylthio-D-ribose [periplasm] + H+ [periplasm] | several | - | - | -
Acetaldehyde reversible transport (periplasm) | Acetaldehyde [periplasm] <-> Acetaldehyde [cytosol] | several | - | none (spontaneous) | -
O-Acetyl-L-serine export via facilitated transport | O-Acetyl-L-serine [cytosol] -> O-Acetyl-L-serine [periplasm] | several | - | WP_013660472.1 or WP_013662255.1 or WP_013663045.1 | -
Acetate reversible transport via proton symport (periplasm) | Acetate [periplasm] + H+ [periplasm] <-> Acetate [cytosol] + H+ [cytosol] | several | - | WP_013662261.1 | -
Na+/Acetate symport (periplasm) | Acetate [periplasm] + Sodium [periplasm] <-> Acetate [cytosol] + Sodium [cytosol] | several | - | WP_013662261.1 | -
Adenosine transport in via proton symport (periplasm) | Adenosine [periplasm] + H+ [periplasm] <-> Adenosine [cytosol] + H+ [cytosol] | several | - | - | -
D-alanyl-D-alanine (DalaDala) transport via ABC system (periplasm) | ATP [cytosol] + H2O [cytosol] + D-Alanyl-D-alanine [periplasm] -> ADP [cytosol] + D-Alanyl-D-alanine [cytosol] + H+ [cytosol] + Phosphate [cytosol] | several | - | WP_013662886.1 and WP_013662887.1 and WP_013662888.1 and WP_013662889.1 and WP_013662890.1 | -
L-alanine transport in via sodium symport (periplasm) | L-Alanine [periplasm] + Sodium [periplasm] -> L-Alanine [cytosol] + Sodium [cytosol] | several | - | WP_013659294.1 | -
Arsenite transporter via sodium antiport (periplasm) | Arsenite [cytosol] + Sodium [periplasm] -> Sodium [cytosol] + Arsenite [periplasm] | several | - | - | -
Arsenate reversible transport via symport (periplasm) | H+ [periplasm] + Arsenate [periplasm] <-> Arsenate [cytosol] + H+ [cytosol] | several | - | - | -
L-aspartate transport via ABC system (periplasm) | ATP [cytosol] + H2O [cytosol] + L-Aspartate [periplasm] -> ADP [cytosol] + L-Aspartate [cytosol] + H+ [cytosol] + Phosphate [cytosol] | several | 3.6.3.21 | WP_013663237.1 and WP_013663238.1 and WP_013663239.1 and WP_013663240.1 | -
Butanol transport via proton symport (periplasm) | H+ [periplasm] + Butanol [periplasm] <-> H+ [cytosol] + Butanol [cytosol] | several | - | - | -
Butyrate transport via proton symport, reversible (periplasm) | Butyrate (n-C4:0) [periplasm] + H+ [periplasm] <-> Butyrate (n-C4:0) [cytosol] + H+ [cytosol] | several | - | WP_013662261.1 | -
Butyrate transport via sodium symport (periplasm) | Butyrate (n-C4:0) [periplasm] + Sodium [periplasm] -> Butyrate (n-C4:0) [cytosol] + Sodium [cytosol] | several | - | WP_013662261.1 | -
Benzyl alcohol transport in via proton symport (periplasm) | H+ [periplasm] + Benzyl alcohol [periplasm] -> H+ [cytosol] + Benzyl alcohol [cytosol] | several | - | - | -
L-Cysteinylglycine (Cys-Gly) transport via ABC system (periplasm) | ATP [cytosol] + H2O [cytosol] + Cys-Gly [periplasm] -> ADP [cytosol] + Cys-Gly [cytosol] + H+ [cytosol] + Phosphate [cytosol] | several | - | WP_013662886.1 and WP_013662887.1 and WP_013662888.1 and WP_013662889.1 and WP_013662890.1 | -
Choline transport via proton symport (periplasm) | Choline [periplasm] + H+ [periplasm] -> Choline [cytosol] + H+ [cytosol] | several | - | WP_041648612.1 | -
CO2 transporter via diffusion (periplasm) | CO2 [periplasm] <-> CO2 [cytosol] | several | - | none (spontaneous) | -
Conyferyl alcohol transport via diffusion   periplasm | Coniferol [periplasm] <-> Coniferol [cytosol] | several | - | - | -
P-cresol transport out via proton antiport (periplasm) | P-Cresol [cytosol] + H+ [periplasm] -> H+ [cytosol] + P-Cresol [periplasm] | several | - | - | -
Cytosine transport in via proton symport (periplasm) | Cytosine [periplasm] + H+ [periplasm] -> Cytosine [cytosol] + H+ [cytosol] | several | - | WP_013660461.1 | -
Cyanate transport via proton symport (periplasm) | Cyanate [periplasm] + H+ [periplasm] -> Cyanate [cytosol] + H+ [cytosol] | several | - | WP_013663227.1 | -
L-cysteine export via ABC system (cytoplasm to periplasm) | ATP [cytosol] + L-Cysteine [cytosol] + H2O [cytosol] -> ADP [cytosol] + H+ [cytosol] + Phosphate [cytosol] + L-Cysteine [periplasm] | several | 3.6.3.21 | WP_013661759.1 and WP_013661760.1 | -
L-cysteine export via facilitated transport | L-Cysteine [cytosol] -> L-Cysteine [periplasm] | several | - | WP_013660472.1 or WP_013662255.1 or WP_013663045.1 | -
Dihydroxyacetone transport via facilitated diffusion (periplasm) | Dihydroxyacetone [periplasm] <-> Dihydroxyacetone [cytosol] | several | - | - | -
D-lactate transport via proton symport (periplasm) | H+ [periplasm] + D-Lactate [periplasm] <-> H+ [cytosol] + D-Lactate [cytosol] | several | - | WP_041647735.1 | -
Ethanol reversible transport via diffusion (periplasm) | Ethanol [periplasm] <-> Ethanol [cytosol] | several | - | none (spontaneous) | -
Fatty-acid--CoA ligase (isobutanoate transport via vectoral Co-A coupling) | ATP [cytosol] + Coenzyme A [cytosol] + H+ [periplasm] + Isobutyrate [periplasm] -> AMP [cytosol] + H+ [cytosol] + Diphosphate [cytosol] + Isobutyryl-CoA [cytosol] | several | - | - | -
Formaldehyde transport via diffusion (periplasm) | Formaldehyde [periplasm] <-> Formaldehyde [cytosol] | several | - | none (spontaneous) | -
Enterochelin transport2 via ABC system periplasm | ATP [cytosol] + Enterochelin [cytosol] + H2O [cytosol] -> ADP [cytosol] + H+ [cytosol] + Phosphate [cytosol] + Enterochelin [periplasm] | several | - | WP_013661871.1 | -
Enterochelin transport (secretion) | Enterochelin [cytosol] + H+ [periplasm] -> H+ [cytosol] + Enterochelin [periplasm] | several | - | WP_013660535.1 | -
D-fructuronate transport via proton symport, reversible (periplasm) | D-Fructuronate [periplasm] + H+ [periplasm] <-> D-Fructuronate [cytosol] + H+ [cytosol] | several | - | - | -
Sn-glycerol-3-phosphocholine transport via ABC system (periplasm) | ATP [cytosol] + H2O [cytosol] + Sn-Glycero-3-phosphocholine [periplasm] -> ADP [cytosol] + Sn-Glycero-3-phosphocholine [cytosol] + H+ [cytosol] + Phosphate [cytosol] | several | - | WP_013662772.1 and WP_013662773.1 and WP_013662774.1 and WP_013662775.1 | -
Sn-glycerol-3-phosphoethanolamine transport via ABC system (periplasm) | ATP [cytosol] + H2O [cytosol] + Sn-Glycero-3-phosphoethanolamine [periplasm] -> ADP [cytosol] + Sn-Glycero-3-phosphoethanolamine [cytosol] + H+ [cytosol] + Phosphate [cytosol] | several | - | WP_013662772.1 and WP_013662773.1 and WP_013662774.1 and WP_013662775.1 | -
Sn-glycerol-3-phosphoglycerol transport via ABC system (periplasm) | ATP [cytosol] + H2O [cytosol] + Glycerophosphoglycerol [periplasm] -> ADP [cytosol] + Glycerophosphoglycerol [cytosol] + H+ [cytosol] + Phosphate [cytosol] | several | - | WP_013662772.1 and WP_013662773.1 and WP_013662774.1 and WP_013662775.1 | -
Sn-glycerol-3-phosphoethanolamine transport via ABC system (periplasm) | ATP [cytosol] + H2O [cytosol] + Sn-Glycero-3-phospho-1-inositol [periplasm] -> ADP [cytosol] + Sn-Glycero-3-phospho-1-inositol [cytosol] + H+ [cytosol] + Phosphate [cytosol] | several | - | WP_013662772.1 and WP_013662773.1 and WP_013662774.1 and WP_013662775.1 | -
Sn-glycerol-3-phosphoserine transport via ABC system (periplasm) | ATP [cytosol] + H2O [cytosol] + Glycerophosphoserine [periplasm] -> ADP [cytosol] + Glycerophosphoserine [cytosol] + H+ [cytosol] + Phosphate [cytosol] | several | - | WP_013662772.1 and WP_013662773.1 and WP_013662774.1 and WP_013662775.1 | -
D-glucose transport via ABC system (periplasm) | ATP [cytosol] + H2O [cytosol] + D-Glucose [periplasm] -> ADP [cytosol] + D-Glucose [cytosol] + H+ [cytosol] + Phosphate [cytosol] | several | 3.6.3.17 | WP_013663155.1 and WP_013663156.1 and WP_013663157.1 and WP_013663158.1 | -
L-glutamine transport via ABC system (periplasm) | ATP [cytosol] + H2O [cytosol] + L-Glutamine [periplasm] -> ADP [cytosol] + L-Glutamine [cytosol] + H+ [cytosol] + Phosphate [cytosol] | several | 3.6.3.21 | (WP_013659375.1 and WP_013662762.1) or (WP_013659375.1 and WP_013663076.1 and WP_013663077.1) or (WP_013663037.1 and WP_013663039.1 and WP_013663076.1) or (WP_013663037.1 and WP_013663076.1 and WP_013663077.1) | -
L-glutamate transport via ABC system (periplasm) | ATP [cytosol] + H2O [cytosol] + L-Glutamate [periplasm] -> ADP [cytosol] + L-Glutamate [cytosol] + H+ [cytosol] + Phosphate [cytosol] | several | 3.6.3.21 | WP_013663237.1 and WP_013663238.1 and WP_013663239.1 and WP_013663240.1 | -
Glycine betaine transport via ABC system (periplasm) | ATP [cytosol] + H2O [cytosol] + Glycine betaine [periplasm] -> ADP [cytosol] + Glycine betaine [cytosol] + H+ [cytosol] + Phosphate [cytosol] | several | - | WP_013662428.1 and WP_013662429.1 and WP_013662430.1 | -
Sn-Glycerol 2-phosphate transport via ABC system (periplasm) | ATP [cytosol] + H2O [cytosol] + Glycerol 2-phosphate [periplasm] -> ADP [cytosol] + Glycerol 2-phosphate [cytosol] + H+ [cytosol] + Phosphate [cytosol] | several | - | WP_013662772.1 and WP_013662773.1 and WP_013662774.1 and WP_013662775.1 | -
Sn-Glycerol 3-phosphate transport via ABC system (periplasm) | ATP [cytosol] + H2O [cytosol] + Glycerol 3-phosphate [periplasm] -> ADP [cytosol] + Glycerol 3-phosphate [cytosol] + H+ [cytosol] + Phosphate [cytosol] | several | 3.6.3.20 | WP_013662772.1 and WP_013662773.1 and WP_013662774.1 and WP_013662775.1 | -
Glycolate transport via proton symport, reversible (periplasm) | Glycolate [periplasm] + H+ [periplasm] <-> Glycolate [cytosol] + H+ [cytosol] | several | - | WP_041647735.1 | -
Glycerol transport via channel (periplasm) | Glycerol [cytosol] <-> Glycerol [periplasm] | several | - | none (spontaneous) | -
Glycine transport in via sodium symport (periplasm) | Glycine [periplasm] + Sodium [periplasm] -> Glycine [cytosol] + Sodium [cytosol] | several | - | WP_013659294.1 | -
Bicarbonate transport (Na/HCO3 cotransport periplasme) | Sodium [periplasm] + Bicarbonate [periplasm] -> Bicarbonate [cytosol] + Sodium [cytosol] | several | - | WP_013661151.1 | -
H2O transport via diffusion (periplasm) | H2O [periplasm] <-> H2O [cytosol] | several | - | none (spontaneous) | -
H2s transport (periplasm) | Hydrogen sulfide [cytosol] -> Hydrogen sulfide [periplasm] | several | - | none (spontaneous) | -
Hexanoate transport via proton symport, reversible (periplasm) | H+ [periplasm] + Hexanoate (n-C6:0) [periplasm] <-> H+ [cytosol] + Hexanoate (n-C6:0) [cytosol] | several | - | - | -
L-histidine transport via ABC system (periplasm) | ATP [cytosol] + H2O [cytosol] + L-Histidine [periplasm] -> ADP [cytosol] + H+ [cytosol] + L-Histidine [cytosol] + Phosphate [cytosol] | several | 3.6.3.21 | (WP_013659375.1 and WP_013662762.1) or (WP_013663237.1 and WP_013663238.1 and WP_013663239.1 and WP_013663240.1) | -
L-homoserineserine efflux via proton symport | L-Homoserine [cytosol] + H+ [periplasm] -> H+ [cytosol] + L-Homoserine [periplasm] | several | - | WP_013662133.1 or WP_041648931.1 | -
L-isoleucine transport via ABC system (periplasm) | ATP [cytosol] + H2O [cytosol] + L-Isoleucine [periplasm] -> ADP [cytosol] + H+ [cytosol] + L-Isoleucine [cytosol] + Phosphate [cytosol] | several | - | (WP_013663237.1 and WP_013663238.1 and WP_013663239.1 and WP_013663240.1) or (WP_013662648.1 and WP_013662649.1 and WP_013662650.1 and WP_013662651.1 and WP_085987022.1) or (WP_013662736.1 and WP_013662737.1 and WP_013662738.1 and WP_013662739.1 and WP_013662821.1) | -
Indole transport via proton symport, irreversible (periplasm) | H+ [cytosol] + Indole [cytosol] -> H+ [periplasm] + Indole [periplasm] | several | - | WP_013660114.1 or WP_013660896.1 or (WP_013660114.1 and WP_013660115.1) or (WP_013660114.1 and WP_013660115.1 and WP_013660614.1) | -
KDO(2)-lipid IV A transport via ABC system (periplasm) | ATP [cytosol] + H2O [cytosol] + KDO(2)-lipid IV(A) [cytosol] -> ADP [cytosol] + H+ [cytosol] + Phosphate [cytosol] + KDO(2)-lipid IV(A) [periplasm] | several | - | WP_013661620.1 or WP_013662394.1 | -
L-alanyl-L-glutamate transport in via proton symport (periplasm) | L-alanine-L-glutamate [periplasm] + H+ [periplasm] -> L-alanine-L-glutamate [cytosol] + H+ [cytosol] | several | - | - | -
Lactose transport via proton aniport (periplasm) | Lactose [cytosol] + H+ [periplasm] -> H+ [cytosol] + Lactose [periplasm] | several | - | WP_013661274.1 | -
L-leucine transport via ABC system (periplasm) | ATP [cytosol] + H2O [cytosol] + L-Leucine [periplasm] -> ADP [cytosol] + H+ [cytosol] + L-Leucine [cytosol] + Phosphate [cytosol] | several | - | (WP_013663237.1 and WP_013663238.1 and WP_013663239.1 and WP_013663240.1) or (WP_013662648.1 and WP_013662649.1 and WP_013662650.1 and WP_013662651.1 and WP_085987022.1) or (WP_013662736.1 and WP_013662737.1 and WP_013662738.1 and WP_013662739.1 and WP_013662821.1) | -
L-lactate reversible transport via proton symport (periplasm) | H+ [periplasm] + L-Lactate [periplasm] <-> H+ [cytosol] + L-Lactate [cytosol] | several | - | WP_041647735.1 | -
Melibiose transport in via antiport (periplasm) | Melibiose [cytosol] + H+ [periplasm] -> H+ [cytosol] + Melibiose [periplasm] | several | - | WP_013661274.1 | -
Methanol reversible transport via diffusion (periplasm) | Methanol [periplasm] <-> Methanol [cytosol] | several | - | none (spontaneous) | -
L-methionine transport via ABC system (periplasm) | ATP [cytosol] + H2O [cytosol] + L-Methionine [periplasm] -> ADP [cytosol] + H+ [cytosol] + L-Methionine [cytosol] + Phosphate [cytosol] | several | - | WP_013663237.1 and WP_013663238.1 and WP_013663239.1 and WP_013663240.1 | -
XYLtpp | M-Xylene [periplasm] <-> M-Xylene [cytosol] | several | - | - | -
Nicotinic acid uptake (periplasm) | Nicotinate [periplasm] -> Nicotinate [cytosol] | several | - | - | -
NMN permease (periplasm) | NMN [periplasm] -> NMN [cytosol] | several | - | - | -
Oxalate:Formate antiporter (periplasm) | Formate [cytosol] + Oxalate [periplasm] <-> Oxalate [cytosol] + Formate [periplasm] | several | - | - | -
Phosphatidate transport via ABC system (n-C12:0, periplasm) | ATP [cytosol] + H2O [cytosol] + 1,2-didodecanoyl-sn-glycerol 3-phosphate [cytosol] -> ADP [cytosol] + H+ [cytosol] + Phosphate [cytosol] + 1,2-didodecanoyl-sn-glycerol 3-phosphate [periplasm] | several | - | WP_013661620.1 or WP_013662394.1 | -
Phosphatidate transport via ABC system (n-C14:0, periplasm) | ATP [cytosol] + H2O [cytosol] + 1,2-ditetradecanoyl-sn-glycerol 3-phosphate [cytosol] -> ADP [cytosol] + H+ [cytosol] + Phosphate [cytosol] + 1,2-ditetradecanoyl-sn-glycerol 3-phosphate [periplasm] | several | - | WP_013661620.1 or WP_013662394.1 | -
Phosphatidate transport via ABC system (n-C14:1, periplasm) | ATP [cytosol] + H2O [cytosol] + 1,2-ditetradec-7-enoyl-sn-glycerol 3-phosphate [cytosol] -> ADP [cytosol] + H+ [cytosol] + Phosphate [cytosol] + 1,2-ditetradec-7-enoyl-sn-glycerol 3-phosphate [periplasm] | several | - | WP_013661620.1 or WP_013662394.1 | -
Phosphatidate transport via ABC system (n-C16:0, periplasm) | ATP [cytosol] + H2O [cytosol] + 1,2-dihexadecanoyl-sn-glycerol 3-phosphate [cytosol] -> ADP [cytosol] + H+ [cytosol] + Phosphate [cytosol] + 1,2-dihexadecanoyl-sn-glycerol 3-phosphate [periplasm] | several | - | WP_013661620.1 or WP_013662394.1 | -
Phosphatidate transport via ABC system (n-C16:1, periplasm) | ATP [cytosol] + H2O [cytosol] + 1,2-dihexadec-9-enoyl-sn-glycerol 3-phosphate [cytosol] -> ADP [cytosol] + H+ [cytosol] + Phosphate [cytosol] + 1,2-dihexadec-9-enoyl-sn-glycerol 3-phosphate [periplasm] | several | - | WP_013661620.1 or WP_013662394.1 | -
Phosphatidate transport via ABC system (n-C18:0, periplasm) | ATP [cytosol] + H2O [cytosol] + 1,2-dioctadecanoyl-sn-glycerol 3-phosphate [cytosol] -> ADP [cytosol] + H+ [cytosol] + Phosphate [cytosol] + 1,2-dioctadecanoyl-sn-glycerol 3-phosphate [periplasm] | several | - | WP_013661620.1 or WP_013662394.1 | -
Phosphatidate transport via ABC system (n-C18:1, periplasm) | ATP [cytosol] + H2O [cytosol] + 1,2-dioctadec-11-enoyl-sn-glycerol 3-phosphate [cytosol] -> ADP [cytosol] + H+ [cytosol] + Phosphate [cytosol] + 1,2-dioctadec-11-enoyl-sn-glycerol 3-phosphate [periplasm] | several | - | WP_013661620.1 or WP_013662394.1 | -
Phosphatidylethanolamine transport via ABC system (n-C12:0, periplasm) | ATP [cytosol] + H2O [cytosol] + Phosphatidylethanolamine (didodecanoyl, n-C12:0) [cytosol] -> ADP [cytosol] + H+ [cytosol] + Phosphate [cytosol] + Phosphatidylethanolamine (didodecanoyl, n-C12:0) [periplasm] | several | - | WP_013661620.1 or WP_013662394.1 | -
Phosphatidylethanolamine transport via ABC system (n-C14:0, periplasm) | ATP [cytosol] + H2O [cytosol] + Phosphatidylethanolamine (ditetradecanoyl, n-C14:0) [cytosol] -> ADP [cytosol] + H+ [cytosol] + Phosphate [cytosol] + Phosphatidylethanolamine (ditetradecanoyl, n-C14:0) [periplasm] | several | - | WP_013661620.1 or WP_013662394.1 | -
Phosphatidylethanolamine transport via ABC system (n-C14:1, periplasm) | ATP [cytosol] + H2O [cytosol] + Phosphatidylethanolamine (ditetradec-7-enoyl, n-C14:1) [cytosol] -> ADP [cytosol] + H+ [cytosol] + Phosphate [cytosol] + Phosphatidylethanolamine (ditetradec-7-enoyl, n-C14:1) [periplasm] | several | - | WP_013661620.1 or WP_013662394.1 | -
Phosphatidylethanolamine transport via ABC system (n-C16:0, periplasm) | ATP [cytosol] + H2O [cytosol] + Phosphatidylethanolamine (dihexadecanoyl, n-C16:0) [cytosol] -> ADP [cytosol] + H+ [cytosol] + Phosphate [cytosol] + Phosphatidylethanolamine (dihexadecanoyl, n-C16:0) [periplasm] | several | - | WP_013661620.1 or WP_013662394.1 | -
Phosphatidylethanolamine transport via ABC system (n-C16:1, periplasm) | ATP [cytosol] + H2O [cytosol] + Phosphatidylethanolamine (dihexadec-9enoyl, n-C16:1) [cytosol] -> ADP [cytosol] + H+ [cytosol] + Phosphate [cytosol] + Phosphatidylethanolamine (dihexadec-9enoyl, n-C16:1) [periplasm] | several | - | WP_013661620.1 or WP_013662394.1 | -
Phosphatidylethanolamine transport via ABC system (n-C18:0, periplasm) | ATP [cytosol] + H2O [cytosol] + Phosphatidylethanolamine (dioctadecanoyl, n-C18:0) [cytosol] -> ADP [cytosol] + H+ [cytosol] + Phosphate [cytosol] + Phosphatidylethanolamine (dioctadecanoyl, n-C18:0) [periplasm] | several | - | WP_013661620.1 or WP_013662394.1 | -
Phosphatidylethanolamine transport via ABC system (n-C18:1, periplasm) | ATP [cytosol] + H2O [cytosol] + Phosphatidylethanolamine (dioctadec-11-enoyl, n-C18:1) [cytosol] -> ADP [cytosol] + H+ [cytosol] + Phosphate [cytosol] + Phosphatidylethanolamine (dioctadec-11-enoyl, n-C18:1) [periplasm] | several | - | WP_013661620.1 or WP_013662394.1 | -
Phosphatidylglycerol transport via ABC system (n-C12:0, periplasm) | ATP [cytosol] + H2O [cytosol] + Phosphatidylglycerol (didodecanoyl, n-C12:0) [cytosol] -> ADP [cytosol] + H+ [cytosol] + Phosphate [cytosol] + Phosphatidylglycerol (didodecanoyl, n-C12:0) [periplasm] | several | - | WP_013661620.1 or WP_013662394.1 | -
Phosphatidylglycerol transport via ABC system (n-C14:0, periplasm) | ATP [cytosol] + H2O [cytosol] + Phosphatidylglycerol (ditetradecanoyl, n-C14:0) [cytosol] -> ADP [cytosol] + H+ [cytosol] + Phosphate [cytosol] + Phosphatidylglycerol (ditetradecanoyl, n-C14:0) [periplasm] | several | - | WP_013661620.1 or WP_013662394.1 | -
Phosphatidylglycerol transport via ABC system (n-C14:1, periplasm) | ATP [cytosol] + H2O [cytosol] + Phosphatidylglycerol (ditetradec-7-enoyl, n-C14:1) [cytosol] -> ADP [cytosol] + H+ [cytosol] + Phosphate [cytosol] + Phosphatidylglycerol (ditetradec-7-enoyl, n-C14:1) [periplasm] | several | - | WP_013661620.1 or WP_013662394.1 | -
Phosphatidylglycerol transport via ABC system (n-C16:0, periplasm) | ATP [cytosol] + H2O [cytosol] + Phosphatidylglycerol (dihexadecanoyl, n-C16:0) [cytosol] -> ADP [cytosol] + H+ [cytosol] + Phosphate [cytosol] + Phosphatidylglycerol (dihexadecanoyl, n-C16:0) [periplasm] | several | - | WP_013661620.1 or WP_013662394.1 | -
Phosphatidylglycerol transport via ABC system (n-C16:1, periplasm) | ATP [cytosol] + H2O [cytosol] + Phosphatidylglycerol (dihexadec-9-enoyl, n-C16:1) [cytosol] -> ADP [cytosol] + H+ [cytosol] + Phosphate [cytosol] + Phosphatidylglycerol (dihexadec-9-enoyl, n-C16:1) [periplasm] | several | - | WP_013661620.1 or WP_013662394.1 | -
Phosphatidylglycerol transport via ABC system (n-C18:0, periplasm) | ATP [cytosol] + H2O [cytosol] + Phosphatidylglycerol (dioctadecanoyl, n-C18:0) [cytosol] -> ADP [cytosol] + H+ [cytosol] + Phosphate [cytosol] + Phosphatidylglycerol (dioctadecanoyl, n-C18:0) [periplasm] | several | - | WP_013661620.1 or WP_013662394.1 | -
Phosphatidylglycerol transport via ABC system (n-C18:1, periplasm) | ATP [cytosol] + H2O [cytosol] + Phosphatidylglycerol (dioctadec-11-enoyl, n-C18:1) [cytosol] -> ADP [cytosol] + H+ [cytosol] + Phosphate [cytosol] + Phosphatidylglycerol (dioctadec-11-enoyl, n-C18:1) [periplasm] | several | - | WP_013661620.1 or WP_013662394.1 | -
Phosphatidylglycerophosphate transport via ABC system (n-C12:0, periplasm) | ATP [cytosol] + H2O [cytosol] + Phosphatidylglycerophosphate (didodecanoyl, n-C12:0) [cytosol] -> ADP [cytosol] + H+ [cytosol] + Phosphate [cytosol] + Phosphatidylglycerophosphate (didodecanoyl, n-C12:0) [periplasm] | several | - | WP_013661620.1 or WP_013662394.1 | -
Phosphatidylglycerophosphate transport via ABC system (n-C14:0, periplasm) | ATP [cytosol] + H2O [cytosol] + Phosphatidylglycerophosphate (ditetradecanoyl, n-C14:0) [cytosol] -> ADP [cytosol] + H+ [cytosol] + Phosphate [cytosol] + Phosphatidylglycerophosphate (ditetradecanoyl, n-C14:0) [periplasm] | several | - | WP_013661620.1 or WP_013662394.1 | -
Phosphatidylglycerophosphate transport via ABC system (n-C14:1, periplasm) | ATP [cytosol] + H2O [cytosol] + Phosphatidylglycerophosphate (ditetradec-7-enoyl, n-C14:1) [cytosol] -> ADP [cytosol] + H+ [cytosol] + Phosphate [cytosol] + Phosphatidylglycerophosphate (ditetradec-7-enoyl, n-C14:1) [periplasm] | several | - | WP_013661620.1 or WP_013662394.1 | -
Phosphatidylglycerophosphate transport via ABC system (n-C16:0, periplasm) | ATP [cytosol] + H2O [cytosol] + Phosphatidylglycerophosphate (dihexadecanoyl, n-C16:0) [cytosol] -> ADP [cytosol] + H+ [cytosol] + Phosphate [cytosol] + Phosphatidylglycerophosphate (dihexadecanoyl, n-C16:0) [periplasm] | several | - | WP_013661620.1 or WP_013662394.1 | -
Phosphatidylglycerophosphate transport via ABC system (n-C16:1, periplasm) | ATP [cytosol] + H2O [cytosol] + Phosphatidylglycerophosphate (dihexadec-9-enoyl, n-C16:1) [cytosol] -> ADP [cytosol] + H+ [cytosol] + Phosphate [cytosol] + Phosphatidylglycerophosphate (dihexadec-9-enoyl, n-C16:1) [periplasm] | several | - | WP_013661620.1 or WP_013662394.1 | -
Phosphatidylglycerophosphate transport via ABC system (n-C18:0, periplasm) | ATP [cytosol] + H2O [cytosol] + Phosphatidylglycerophosphate (dioctadecanoyl, n-C18:0) [cytosol] -> ADP [cytosol] + H+ [cytosol] + Phosphate [cytosol] + Phosphatidylglycerophosphate (dioctadecanoyl, n-C18:0) [periplasm] | several | - | WP_013661620.1 or WP_013662394.1 | -
Phosphatidylglycerophosphate transport via ABC system (n-C18:1, periplasm) | ATP [cytosol] + H2O [cytosol] + Phosphatidylglycerophosphate (dioctadec-11-enoyl, n-C18:1) [cytosol] -> ADP [cytosol] + H+ [cytosol] + Phosphate [cytosol] + Phosphatidylglycerophosphate (dioctadec-11-enoyl, n-C18:1) [periplasm] | several | - | WP_013661620.1 or WP_013662394.1 | -
L-phenylalanine reversible transport via proton symport (periplasm) | H+ [periplasm] + L-Phenylalanine [periplasm] <-> H+ [cytosol] + L-Phenylalanine [cytosol] | several | - | WP_013661615.1 | -
H+/Propionate symporter (periplasm) | H+ [periplasm] + Propionate (n-C3:0) [periplasm] -> H+ [cytosol] + Propionate (n-C3:0) [cytosol] | several | - | WP_013662261.1 | -
Na+/Propionate symporter (periplasm) | Sodium [periplasm] + Propionate (n-C3:0) [periplasm] -> Sodium [cytosol] + Propionate (n-C3:0) [cytosol] | several | - | WP_013662261.1 or WP_013662533.1 | -
3-phenylpropionate transport via proton symport, reversible (periplasm) | H+ [periplasm] + Phenylpropanoate [periplasm] <-> H+ [cytosol] + Phenylpropanoate [cytosol] | several | - | WP_013661424.1 | -
L-proline transport via ABC system (periplasm) | ATP [cytosol] + H2O [cytosol] + L-Proline [periplasm] -> ADP [cytosol] + H+ [cytosol] + Phosphate [cytosol] + L-Proline [cytosol] | several | - | (WP_013662428.1 and WP_013662429.1 and WP_013662430.1) or (WP_013663237.1 and WP_013663238.1 and WP_013663239.1 and WP_013663240.1) | -
L-Prolinylglycine (Pro-Gly) transport via ABC system (periplasm) | ATP [cytosol] + H2O [cytosol] + L-Prolinylglycine [periplasm] -> ADP [cytosol] + H+ [cytosol] + Phosphate [cytosol] + L-Prolinylglycine [cytosol] | several | - | WP_013662886.1 and WP_013662887.1 and WP_013662888.1 and WP_013662889.1 and WP_013662890.1 | -
Na+/Proline-L symporter (periplasm) | Sodium [periplasm] + L-Proline [periplasm] -> Sodium [cytosol] + L-Proline [cytosol] | several | - | WP_013662533.1 | -
Putrescine transport via ABC system (periplasm) | ATP [cytosol] + H2O [cytosol] + Putrescine [periplasm] -> ADP [cytosol] + H+ [cytosol] + Phosphate [cytosol] + Putrescine [cytosol] | several | 3.6.3.31 | WP_013661580.1 or (WP_013661577.1 and WP_013661578.1 and WP_013661579.1 and WP_013661580.1) or (WP_013661587.1 and WP_013662893.1 and WP_013662894.1 and WP_013662895.1) or (WP_013661817.1 and WP_013661818.1 and WP_013661819.1 and WP_013661820.1) or (WP_013662893.1 and WP_013662894.1 and WP_013662895.1 and WP_013662911.1) | -
P XYLtpp | P-methyltoluene [periplasm] <-> P-methyltoluene [cytosol] | several | - | - | -
Pyridoxamine import | Pyridoxamine [periplasm] -> Pyridoxamine [cytosol] | several | - | - | -
Pyridoxine import | Pyridoxine [periplasm] -> Pyridoxine [cytosol] | several | - | - | -
Pyruvate reversible transport via proton symport (periplasm) | H+ [periplasm] + Pyruvate [periplasm] <-> H+ [cytosol] + Pyruvate [cytosol] | several | - | WP_013662261.1 | -
Pyruvate transport via sodium symport | Sodium [periplasm] + Pyruvate [periplasm] -> Sodium [cytosol] + Pyruvate [cytosol] | several | - | WP_013662261.1 | -
D-ribose transport via ABC system (periplasm) | ATP [cytosol] + H2O [cytosol] + D-Ribose [periplasm] -> ADP [cytosol] + H+ [cytosol] + Phosphate [cytosol] + D-Ribose [cytosol] | several | 3.6.3.17 | WP_013660782.1 | -
Salmochelin S4 transport via ABC system periplasm | ATP [cytosol] + H2O [cytosol] + Salmochelin-S4 [cytosol] -> ADP [cytosol] + H+ [cytosol] + Phosphate [cytosol] + Salmochelin-S4 [periplasm] | several | - | WP_013661871.1 | -
Spermidine transport via ABC system (periplasm) | ATP [cytosol] + H2O [cytosol] + Spermidine [periplasm] -> ADP [cytosol] + H+ [cytosol] + Phosphate [cytosol] + Spermidine [cytosol] | several | 3.6.3.31 | (WP_013661577.1 and WP_013661578.1 and WP_013661579.1 and WP_013661580.1) or (WP_013661817.1 and WP_013661818.1 and WP_013661819.1 and WP_013661820.1) | -
T4HCINNM transport via diffusion  periplasm | Trans 4 Hydroxycinnamate [periplasm] <-> Trans 4 Hydroxycinnamate [cytosol] | several | - | - | -
D Tartrate facilitated transport periplasm | D-tartrate [periplasm] <-> D-tartrate [cytosol] | several | - | - | -
Tartrate/succinate antiporter (periplasm) | Succinate [cytosol] + L-tartrate [periplasm] <-> L-tartrate [cytosol] + Succinate [periplasm] | several | - | WP_013661788.1 | -
Taurine transport via ABC system (periplasm) | ATP [cytosol] + H2O [cytosol] + Taurine [periplasm] -> ADP [cytosol] + H+ [cytosol] + Phosphate [cytosol] + Taurine [cytosol] | several | 3.6.3.36 | - | -
Thiamine transport via ABC system (periplasm) | ATP [cytosol] + H2O [cytosol] + Thiamin [periplasm] -> ADP [cytosol] + H+ [cytosol] + Phosphate [cytosol] + Thiamin [cytosol] | several | - | WP_013662382.1 and WP_013662383.1 and WP_013662384.1 | -
L-threonine efflux transport via proton antiport (periplasm) | L-Threonine [cytosol] + H+ [periplasm] -> H+ [cytosol] + L-Threonine [periplasm] | several | - | WP_013662190.1 or WP_013663017.1 | -
Trehalose transport via PEP:Pyr PTS (periplasm) | Phosphoenolpyruvate [cytosol] + Trehalose [periplasm] -> Pyruvate [cytosol] + Alpha,alpha'-Trehalose 6-phosphate [cytosol] | several | 2.7.1.69 | - | -
L-tryptophan reversible transport via proton symport (periplasm) | H+ [periplasm] + L-Tryptophan [periplasm] <-> H+ [cytosol] + L-Tryptophan [cytosol] | several | - | WP_013661615.1 | -
L-tyrosine reversible transport via proton symport (periplasm) | H+ [periplasm] + L-Tyrosine [periplasm] <-> H+ [cytosol] + L-Tyrosine [cytosol] | several | - | WP_013661615.1 | -
Uridine transport in via proton symport (periplasm) | H+ [periplasm] + Uridine [periplasm] <-> H+ [cytosol] + Uridine [cytosol] | several | - | - | -
L-valine transport via ABC system (periplasm) | ATP [cytosol] + H2O [cytosol] + L-Valine [periplasm] -> ADP [cytosol] + H+ [cytosol] + Phosphate [cytosol] + L-Valine [cytosol] | several | - | (WP_013663237.1 and WP_013663238.1 and WP_013663239.1 and WP_013663240.1) or (WP_013662648.1 and WP_013662649.1 and WP_013662650.1 and WP_013662651.1 and WP_085987022.1) or (WP_013662736.1 and WP_013662737.1 and WP_013662738.1 and WP_013662739.1 and WP_013662821.1) | -
L-xylulose transport in via proton symport (periplasm) | H+ [periplasm] + L-Xylulose [periplasm] -> H+ [cytosol] + L-Xylulose [cytosol] | several | - | WP_013659274.1 and WP_013660095.1 and WP_013660762.1 | -
L-arabinose transport via proton symport (periplasm) | L-Arabinose [periplasm] + H+ [periplasm] <-> L-Arabinose [cytosol] + H+ [cytosol] | several | - | WP_013659649.1 | -
L-arabinose transport via proton antiport (periplasm) | L-Arabinose [cytosol] + H+ [periplasm] -> H+ [cytosol] + L-Arabinose [periplasm] | several | - | WP_013661274.1 | -
L-arginine transport via ABC system (periplasm) | ATP [cytosol] + H2O [cytosol] + L-Arginine [periplasm] -> ADP [cytosol] + L-Arginine [cytosol] + H+ [cytosol] + Phosphate [cytosol] | several | 3.6.3.21 | (WP_013659375.1 and WP_013662762.1) or (WP_013663237.1 and WP_013663238.1 and WP_013663239.1 and WP_013663240.1) | -
Arginine/agmatine antiport (periplasm) | Agmatine [cytosol] + L-Arginine [periplasm] <-> L-Arginine [cytosol] + Agmatine [periplasm] | several | - | WP_013662311.1 | -
L-arginine transport out via proton antiport (cytoplasm to periplasm) | L-Arginine [cytosol] + H+ [periplasm] -> H+ [cytosol] + L-Arginine [periplasm] | several | - | WP_013659319.1 | -
D-arabinose transport via proton symport (periplasm) | H+ [periplasm] + D Arabinose [periplasm] -> H+ [cytosol] + D Arabinose [cytosol] | several | - | WP_013659649.1 | -
D-arabinose transport via proton antiport (periplasm) | H+ [periplasm] + D Arabinose [cytosol] -> H+ [cytosol] + D Arabinose [periplasm] | several | - | WP_013661274.1 or WP_013662926.1 | -
Glutathione export via ABC system (cytoplasm to periplasm) | ATP [cytosol] + Reduced glutathione [cytosol] + H2O [cytosol] -> ADP [cytosol] + H+ [cytosol] + Phosphate [cytosol] + Reduced glutathione [periplasm] | several | - | WP_013661759.1 and WP_013661760.1 | -
Reduced glutathione via ABC system (periplasm) | ATP [cytosol] + H2O [cytosol] + Reduced glutathione [periplasm] -> ADP [cytosol] + Reduced glutathione [cytosol] + H+ [cytosol] + Phosphate [cytosol] | several | - | (WP_013659985.1 and WP_013659986.1 and WP_013659987.1 and WP_013661595.1) or (WP_013659985.1 and WP_013659986.1 and WP_013661595.1 and WP_013661596.1) | -
L-lysine transport via ABC system (periplasm) | ATP [cytosol] + H2O [cytosol] + L-Lysine [periplasm] -> ADP [cytosol] + H+ [cytosol] + L-Lysine [cytosol] + Phosphate [cytosol] | several | 3.6.3.21 | WP_013659375.1 and WP_013662762.1 | -
L-lysine transport out via proton antiport (cytoplasm to periplasm) | L-Lysine [cytosol] + H+ [periplasm] -> H+ [cytosol] + L-Lysine [periplasm] | several | - | WP_013659319.1 or WP_013662980.1 | -
Ammonium transport out via K+ antiport (periplasm) | Potassium [cytosol] + Ammonium [periplasm] -> Ammonium [cytosol] + Potassium [periplasm] | several | - | WP_013663070.1 | -
Nickel transport out via antiport (periplasm) | Nickel [cytosol] + H+ [periplasm] + Potassium [periplasm] -> H+ [cytosol] + Potassium [cytosol] + Nickel [periplasm] | several | - | - | -

Genes: WP_013662261.1, WP_013659537.1, WP_013660472.1, WP_013662255.1, WP_013663045.1, WP_013662886.1, WP_013662887.1, WP_013662888.1, WP_013662889.1, WP_013662890.1, WP_013659294.1, WP_013659649.1, WP_013661274.1, WP_013659375.1, WP_013662762.1, WP_013663237.1, WP_013663238.1, WP_013663239.1, WP_013663240.1, WP_013662311.1, WP_013659319.1, WP_041648612.1, WP_013660461.1, WP_013663227.1, WP_013661759.1, WP_013661760.1, WP_013662926.1, WP_041647735.1, WP_013661871.1, WP_013660535.1, WP_013662772.1, WP_013662773.1, WP_013662774.1, WP_013662775.1, WP_013663155.1, WP_013663156.1, WP_013663157.1, WP_013663158.1, WP_013663076.1, WP_013663077.1, WP_013663037.1, WP_013663039.1, WP_013662428.1, WP_013662429.1, WP_013662430.1, WP_013659985.1, WP_013659986.1, WP_013659987.1, WP_013661595.1, WP_013661596.1, WP_013661151.1, WP_013662133.1, WP_041648931.1, WP_013662648.1, WP_013662649.1, WP_013662650.1, WP_013662651.1, WP_085987022.1, WP_013662736.1, WP_013662737.1, WP_013662738.1, WP_013662739.1, WP_013662821.1, WP_013660114.1, WP_013660896.1, WP_013660115.1, WP_013660614.1, WP_013661620.1, WP_013662394.1, WP_013662980.1, WP_013663070.1, WP_013661615.1, WP_013662533.1, WP_013661424.1, WP_013661580.1, WP_013661577.1, WP_013661578.1, WP_013661579.1, WP_013661587.1, WP_013662893.1, WP_013662894.1, WP_013662895.1, WP_013661817.1, WP_013661818.1, WP_013661819.1, WP_013661820.1, WP_013662911.1, WP_013660782.1, WP_013661788.1, WP_013662382.1, WP_013662383.1, WP_013662384.1, WP_013662190.1, WP_013663017.1, WP_013659274.1, WP_013660095.1, WP_013660762.1